Organism: Hordeum vulgare
Source: MapMan bin assignment (PLAZA 5.0)

Genes assigned to this bin (2):
- Horvu_MOREX_1H01G197700
- Horvu_MOREX_3H01G166600

MapMan bin: Protein biosynthesis > ribosome biogenesis > large ribosomal subunit (LSU) > LSU proteome > component RPL11
Identifier: 17.1.2.1.11
Parent bin: Protein biosynthesis > ribosome biogenesis > large ribosomal subunit (LSU) > LSU proteome
